Organism: Cyanobium usitatum str. Tous. Proteins placed by automatic annotation (unreviewed entries).

Member: glycerol-3-phosphate dehydrogenase [NAD(P)(+)] (EC 1.1.1.94); glycerol-3-phosphate dehydrogenase (NAD(+)) (EC 1.1.1.8). Genes: gpsA (C7K55_02150, A0A2P7N0K1)
  sn-glycerol 3-phosphate + NAD(+) = dihydroxyacetone phosphate + NADH + H(+) [RHEA:11092]
  sn-glycerol 3-phosphate + NADP(+) = dihydroxyacetone phosphate + NADPH + H(+) [RHEA:11096]

Pathway: glycerophospholipid metabolism (membrane lipid metabolism) in Cyanobium usitatum str. Tous.
